Pyridoxal 5'-phosphate salvage in Marinitenerispora sediminis

Class: Cofactor metabolism. Proteins placed by automatic annotation (unreviewed entries).

Sub-pathway: pyridoxal 5'-phosphate from pyridoxine 5'-phosphate
Step 1 of 1: pyridoxal 5'-phosphate synthase (EC 1.4.3.5). Genes: pdxH (DEF24_19680, A0A368T1E7)
  pyridoxine 5'-phosphate + O2 = pyridoxal 5'-phosphate + H2O2 [RHEA:15149]
  pyridoxamine 5'-phosphate + O2 + H2O = pyridoxal 5'-phosphate + H2O2 + NH4(+) [RHEA:15817]
